UDP-alpha-D-glucuronate biosynthesis in Cyanidiococcus yangmingshanensis

Class: Nucleotide-sugar biosynthesis. Proteins placed by automatic annotation (unreviewed entries).

Sub-pathway: UDP-alpha-D-glucuronate from UDP-alpha-D-glucose
Step 1 of 1: UDP-glucose 6-dehydrogenase (EC 1.1.1.22). Genes: F1559_000578 (A0A7J7IDU6), F1559_004901 (A0A7J7ISR0)
  UDP-alpha-D-glucose + 2 NAD(+) + H2O = UDP-alpha-D-glucuronate + 2 NADH + 3 H(+) [RHEA:23596]
